Lipid IV(A) biosynthesis in Ignavibacterium album JCM 16511

Class: Glycolipid biosynthesis. Proteins placed by automatic annotation (unreviewed entries).

Sub-pathway: lipid IV(A) from (3R)-3-hydroxytetradecanoyl-[acyl-carrier-protein] and UDP-N-acetyl-alpha-D-glucosamine
Step 1 of 6: acyl-[acyl-carrier-protein]--UDP-N-acetylglucosamine O-acyltransferase (EC 2.3.1.129). Genes: lpxA (IALB_0579, I0AH34)
  a (3R)-hydroxyacyl-[ACP] + UDP-N-acetyl-alpha-D-glucosamine = a UDP-3-O-[(3R)-3-hydroxyacyl]-N-acetyl-alpha-D-glucosamine + holo-[ACP] [RHEA:67812]
Step 2 of 6: UDP-3-O-acyl-N-acetylglucosamine deacetylase (EC 3.5.1.108); 3-hydroxyacyl-[acyl-carrier-protein] dehydratase (EC 4.2.1.59). Genes: lpxC (IALB_0578, I0AH33)
  a UDP-3-O-[(3R)-3-hydroxyacyl]-N-acetyl-alpha-D-glucosamine + H2O = a UDP-3-O-[(3R)-3-hydroxyacyl]-alpha-D-glucosamine + acetate [RHEA:67816]
  a (3R)-hydroxyacyl-[ACP] = a (2E)-enoyl-[ACP] + H2O [RHEA:13097]
Step 6 of 6: tetraacyldisaccharide 4'-kinase (EC 2.7.1.130). Genes: lpxK (IALB_0342, I0AGE7)
  a lipid A disaccharide + ATP = a lipid IVA + ADP + H(+) [RHEA:67840]
